A KEGG organism pathway
Organism: Palaeococcus pacificus (Prokaryotes > Archaea > Methanobacteriota > Palaeococcus)
Genes are placed on KEGG's reference pathway by orthology. The organism may not use every step.

Genes:
  PAP_08420: ATPase AAA [K03420]
  PAP_02055: proteasome subunit alpha [K03432; EC 3.4.25.1]
  PAP_06385: proteasome subunit beta [K03433; EC 3.4.25.1]
  PAP_07895: proteasome subunit beta [K03433; EC 3.4.25.1]

Name of this pathway: Proteasome - Palaeococcus pacificus
KEGG pathway ppac03050
Class: Genetic Information Processing > Folding, sorting and degradation
